External stimuli response > light > UV-A/blue light > cryptochrome-mediated photoperception > cryptochrome-signalling inhibitor (BIC)
Utricularia gibba, MapMan bin assignment (PLAZA 5.0)

Identifier: 26.1.2.1.3
Parent bin: External stimuli response > light > UV-A/blue light > cryptochrome-mediated photoperception

Genes assigned to this bin (1):
- unitig_578.g16374
